Nucleotides in Shimia haliotis DSM 28453
Subsystem of EMBL GEMs Shimia haliotis DSM 28453, a genome-scale metabolic model of Shimia haliotis DSM 28453. It holds 4 reactions and 3 genes.
The model file names no subsystems; reactions are grouped by the subsystem or pathway that their identifiers have in BiGG, VMH, KEGG or MetaCyc, so a group may be only a fragment of its pathway.

1. Adenylate kinase (d form)
   DAMP + DATP ⇌ 2 DADP  (cytosol)
   Genes: WP_093326039.1

2. Adenylate kinase
   CMP + CTP ⇌ 2 CDP  (cytosol)
   Genes: WP_093325882.1

3. Adenylate kinase
   CTP + DCMP ⇌ CDP + DCDP  (cytosol)
   Genes: WP_093325882.1

4. Sulfate adenylyltransferase, EC 2.7.7.4
   ATP + H+ + Sulfate → Adenosine 5'-phosphosulfate + Diphosphate  (cytosol)
   Genes: WP_093324428.1